Folate transport and metabolism - Bacillus vallismortis
KEGG pathway bvm04981
Organism: Bacillus vallismortis (Prokaryotes > Bacteria > Bacilli > Bacillus)
The steps and any description are KEGG's general ones. This genome's genes are matched to them by orthology.
Class: Organismal Systems > Digestive system

Genes:
B9C48_11800: 5-formyltetrahydrofolate cyclo-ligase [K01934; EC 6.3.3.2]
B9C48_10155: dihydrofolate reductase [K00287; EC 1.5.1.3]
B9C48_17460: serine hydroxymethyltransferase [K00600; EC 2.1.2.1]
B9C48_10160: thymidylate synthase [K00560; EC 2.1.1.45]
B9C48_01400: homocysteine S-methyltransferase [K00547; EC 2.1.1.10]
